A KEGG organism pathway
Organism: Bradyrhizobium xenonodulans (Prokaryotes > Bacteria > Alphaproteobacteria > Bradyrhizobium)
Projected from a reference pathway through KEGG orthologs, so not all of it need apply to this organism.
Only part of this genome's gene assignments is listed here.

[Reactions]
* 2-Hydroxy-2,4-pentadienoate => 4-Hydroxy-2-oxopentanoate. 2-Hydroxy-2,4-pentadienoate + H2O <=> 4-Hydroxy-2-oxopentanoate (R02601, EC 4.2.1.80). Catalysed by 2-keto-4-pentenoate hydratase: I3J27_01050.
* 2-Hydroxymuconate <=> gamma-Oxalocrotonate (R03966, EC 5.3.2.6). Catalysed by 4-oxalocrotonate tautomerase: I3J27_16240, I3J27_21105, I3J27_22505, I3J27_25695, I3J27_30605, I3J27_32545.

This pathway is Dioxin degradation - Bradyrhizobium xenonodulans.
KEGG pathway bxn00621
Class: Metabolism > Xenobiotics biodegradation and metabolism
